UMP biosynthesis via salvage pathway in Gordonia bronchialis DSM 43247

Class: Pyrimidine metabolism. Proteins placed by automatic annotation (unreviewed entries).

Sub-pathway: UMP from uracil
Step 1 of 1: uracil phosphoribosyltransferase (EC 2.4.2.9). Genes: upp (Gbro_2718, D0L842), Gbro_1785 (D0L8M6)
  UMP + diphosphate = 5-phospho-alpha-D-ribose 1-diphosphate + uracil [RHEA:13017]
